beta-Alanine metabolism in Pseudomonas knackmussii B13
Subsystem of KBase model GCF_000689415.1, a genome-scale metabolic model of Pseudomonas knackmussii B13. It holds 6 reactions and 32 genes.
The model file names no subsystems; reactions are grouped by the subsystem or pathway that their identifiers have in BiGG, VMH, KEGG or MetaCyc, so a group may be only a fragment of its pathway.

- NAD + CoA + 3-Oxopropanoate ⇌ NADH + CO2 + Acetyl-CoA in the cytosol. 3-Oxopropanoate:NAD+ oxidoreductase (decarboxylating, CoA-acetylating) (EC 1.2.1.18, 1.2.1.27), encoded by PKB_RS12885 and PKB_RS28285. KEGG R00705.
- L-Alanine + 3-Oxopropanoate ⇌ Pyruvate + beta-Alanine in the cytosol. L-Alanine:3-oxopropanoate aminotransferase (EC 2.6.1.18), encoded by PKB_RS00870 and PKB_RS11895 and PKB_RS00555 and PKB_RS27540 and PKB_RS28295. KEGG R00907.
- NADH + 2 H+ + beta-Alanine ⇌ H2O + NAD + 3-Aminopropanal in the cytosol. 3-aminopropanal:NAD+ oxidoreductase (EC 1.2.1.-, 1.2.1.19, 1.2.1.3), encoded by PKB_RS24985 and PKB_RS01415 and PKB_RS23040 and PKB_RS01900 and PKB_RS27825 and PKB_RS16215 and PKB_RS24045 and PKB_RS21040 and PKB_RS11515 and PKB_RS04095 and PKB_RS00615 and PKB_RS14335 and PKB_RS10985 and PKB_RS00865. KEGG R00904.
- ATP + beta-Alanine + Pantoate → PPi + AMP + 2 H+ + PAN in the cytosol. (R)-Pantoate:beta-alanine ligase (AMP-forming) (EC 6.3.2.1), encoded by PKB_RS24360. KEGG R02473.
- 3-Hydroxypropanoyl-CoA ⇌ H2O + Acrylyl-CoA in the cytosol. 3-Hydroxypropionyl-CoA hydro-lyase (EC 4.2.1.116, 4.2.1.17), encoded by PKB_RS22700 and PKB_RS04530 and PKB_RS27220 and PKB_RS20995 and PKB_RS05845 and PKB_RS00590 and PKB_RS21005 and PKB_RS00245 and PKB_RS18685. KEGG R03045.
- L-Aspartate + H+ → CO2 + beta-Alanine in the cytosol. L-aspartate 1-carboxy-lyase (beta-alanine-forming) (EC 4.1.1.11, 4.1.1.15), encoded by PKB_RS24365. KEGG R00489.

Genes: PKB_RS12885, PKB_RS28285, PKB_RS00870, PKB_RS11895, PKB_RS00555, PKB_RS27540, PKB_RS28295, PKB_RS22700, PKB_RS04530, PKB_RS27220, PKB_RS20995, PKB_RS05845, PKB_RS00590, PKB_RS21005, PKB_RS00245, PKB_RS18685, PKB_RS24365, PKB_RS24985, PKB_RS01415, PKB_RS23040, PKB_RS01900, PKB_RS27825, PKB_RS16215, PKB_RS24045, PKB_RS21040, PKB_RS11515, PKB_RS04095, PKB_RS00615, PKB_RS14335, PKB_RS10985, PKB_RS00865, PKB_RS24360